# C.cajan_29441 targets

Organism: Cajanus cajan
Source: PlantRegMap
Method: promoter scan with the factor's binding motif, no further support

Genes with the motif in their promoter (201):
C.cajan_00237 C.cajan_00435 C.cajan_01277 C.cajan_01392 C.cajan_01517 C.cajan_02187 C.cajan_02395 C.cajan_02597 C.cajan_02863 C.cajan_03088 C.cajan_03186 C.cajan_03283 C.cajan_03359 C.cajan_03492 C.cajan_03498 C.cajan_03501 C.cajan_03548 C.cajan_03741 C.cajan_03750 C.cajan_03784 C.cajan_03986 C.cajan_04302 C.cajan_04351 C.cajan_04428 C.cajan_05048
C.cajan_05049 C.cajan_05055 C.cajan_05380 C.cajan_05404 C.cajan_05851 C.cajan_06022 C.cajan_06780 C.cajan_06793 C.cajan_06981 C.cajan_07095 C.cajan_07098 C.cajan_07839 C.cajan_07967 C.cajan_08076 C.cajan_08223 C.cajan_08242 C.cajan_08268 C.cajan_08420 C.cajan_08688 C.cajan_08819 C.cajan_08896 C.cajan_09005 C.cajan_09590 C.cajan_09605 C.cajan_09656
C.cajan_09949 C.cajan_11872 C.cajan_12210 C.cajan_12450 C.cajan_12915 C.cajan_12922 C.cajan_13090 C.cajan_13472 C.cajan_14135 C.cajan_14666 C.cajan_14782 C.cajan_15067 C.cajan_15296 C.cajan_15429 C.cajan_15436 C.cajan_16332 C.cajan_16380 C.cajan_16729 C.cajan_16904 C.cajan_17100 C.cajan_17425 C.cajan_17511 C.cajan_17640 C.cajan_18249 C.cajan_18475
C.cajan_18759 C.cajan_18927 C.cajan_19068 C.cajan_19222 C.cajan_19390 C.cajan_19762 C.cajan_19790 C.cajan_19800 C.cajan_19907 C.cajan_20169 C.cajan_20302 C.cajan_20508 C.cajan_20878 C.cajan_20897 C.cajan_21560 C.cajan_21978 C.cajan_21984 C.cajan_22078 C.cajan_22572 C.cajan_22713 C.cajan_22848 C.cajan_23138 C.cajan_23261 C.cajan_23509 C.cajan_24087
C.cajan_24194 C.cajan_24791 C.cajan_25144 C.cajan_25584 C.cajan_25644 C.cajan_25647 C.cajan_25650 C.cajan_25652 C.cajan_25746 C.cajan_25785 C.cajan_25849 C.cajan_26479 C.cajan_26796 C.cajan_26815 C.cajan_27347 C.cajan_27984 C.cajan_28038 C.cajan_28239 C.cajan_28428 C.cajan_28685 C.cajan_28749 C.cajan_28769 C.cajan_29460 C.cajan_29472 C.cajan_29577
C.cajan_29783 C.cajan_29862 C.cajan_30011 C.cajan_30267 C.cajan_30327 C.cajan_30510 C.cajan_30540 C.cajan_30714 C.cajan_31194 C.cajan_31221 C.cajan_31272 C.cajan_31394 C.cajan_32069 C.cajan_32106 C.cajan_32317 C.cajan_32556 C.cajan_32771 C.cajan_33404 C.cajan_33405 C.cajan_34340 C.cajan_35898 C.cajan_36070 C.cajan_36530 C.cajan_36731 C.cajan_36735
C.cajan_37281 C.cajan_37342 C.cajan_37785 C.cajan_37960 C.cajan_38398 C.cajan_38420 C.cajan_39049 C.cajan_39156 C.cajan_39678 C.cajan_40014 C.cajan_40281 C.cajan_40287 C.cajan_40353 C.cajan_40738 C.cajan_40800 C.cajan_40805 C.cajan_40815 C.cajan_40899 C.cajan_41161 C.cajan_41584 C.cajan_41585 C.cajan_41682 C.cajan_41736 C.cajan_41794 C.cajan_42156
C.cajan_42157 C.cajan_43077 C.cajan_43156 C.cajan_43346 C.cajan_43387 C.cajan_43390 C.cajan_43453 C.cajan_44041 C.cajan_44326 C.cajan_44556 C.cajan_44657 C.cajan_44763 C.cajan_44826 C.cajan_45700 C.cajan_45940 C.cajan_46119 C.cajan_46285 C.cajan_46332 C.cajan_46509 C.cajan_46842 C.cajan_46889 C.cajan_46971 C.cajan_47011 C.cajan_47373 C.cajan_47956
C.cajan_48369
